Ubiquinone and other terpenoid-quinone biosynthesis in Glutamicibacter sp.
Subsystem of Glutamicibacter_sp__S15_bc15__testmultiplegenomes_RAST_fbamodel_SEED_model (TheMEMOLab/SalmonMicrobialGenomeAtlas_SMGA), a genome-scale metabolic model of Glutamicibacter sp.. It holds 15 reactions and 11 genes.
The model file names no subsystems; reactions are grouped by the subsystem or pathway that their identifiers have in BiGG, VMH, KEGG or MetaCyc, so a group may be only a fragment of its pathway.

reaction | equation | compartment | EC | gene rule | PMID
L-Tyrosine:2-oxoglutarate aminotransferase | 2-Oxoglutarate + L-Tyrosine ⇌ L-Glutamate + p-hydroxyphenylpyruvate | cytosol_0 | 2.6.1.1, 2.6.1.5, 2.6.1.57 | (Glutamicibacter_sp._S15_bc15__testmultiplegenomes.RAST.CDS.2168 or Glutamicibacter_sp._S15_bc15__testmultiplegenomes.RAST.CDS.3257 or Glutamicibacter_sp._S15_bc15__testmultiplegenomes.RAST.CDS.2356) or (Glutamicibacter_sp._S15_bc15__testmultiplegenomes.RAST.CDS.3818 or Glutamicibacter_sp._S15_bc15__testmultiplegenomes.RAST.CDS.2664) | -
Chorismate hydroxymutase | Chorismate ⇌ Isochorismate | cytosol_0 | 5.4.4.2, 5.4.99.6 | Glutamicibacter_sp._S15_bc15__testmultiplegenomes.RAST.CDS.3303 or Glutamicibacter_sp._S15_bc15__testmultiplegenomes.RAST.CDS.3303 | -
2 succinyl 5 enolpyruvyl 6 hydroxy 3 cyclohexene 1 carboxylate synthase | 2-Oxoglutarate + H+ + Isochorismate → CO2 + 2-Succinyl-5-enolpyruvyl-6-hydroxy-3-cyclohexene-1-carboxylate | cytosol_0 | 2.2.1.9 | Glutamicibacter_sp._S15_bc15__testmultiplegenomes.RAST.CDS.3307 | -
2-succinyl-6-hydroxy-2,4-cyclohexadiene-1-carboxylate synthase | 2-Succinyl-5-enolpyruvyl-6-hydroxy-3-cyclohexene-1-carboxylate → SHCHC + Pyruvate | cytosol_0 | 4.2.99.20 | unknown gene | -
1R 6R 6 hydroxy 2 succinylcyclohexa 2 4 diene 1 carboxylate hydrolyase 2 succinylbenzoate forming | SHCHC → H2O + Succinylbenzoate | cytosol_0 | 4.2.1.113 | Glutamicibacter_sp._S15_bc15__testmultiplegenomes.RAST.CDS.3309 | -
O-Succinylbenzoate:CoA ligase (AMP-forming) | ATP + CoA + Succinylbenzoate → PPi + AMP + H+ + Succinylbenzoyl-CoA | cytosol_0 | 6.2.1.26 | Glutamicibacter_sp._S15_bc15__testmultiplegenomes.RAST.CDS.3346 | -
4 2 carboxyphenyl 4 oxobutanoyl CoA dehydratase cyclizing | H+ + Succinylbenzoyl-CoA → H2O + 1,4-Dihydroxy-2-naphthoyl-CoA | cytosol_0 | 4.1.3.36 | Glutamicibacter_sp._S15_bc15__testmultiplegenomes.RAST.CDS.3345 | -
chorismate pyruvate-lyase (4-hydroxybenzoate-forming) | Chorismate → 4-Hydroxybenzoate + Pyruvate | cytosol_0 | 4.1.3.40 | unknown gene | -
all trans octaprenyl diphosphate 4 hydroxybenzoate 3 octaprenyltransferase | 4-Hydroxybenzoate + Farnesylfarnesylgeraniol → 3-Octaprenyl-4-hydroxybenzoate + H+ + PPi | cytosol_0 | 2.5.1.-, 2.5.1.39 | unknown gene | -
3 octaprenyl 4 hydroxybenzoate carboxy lyase | 3-Octaprenyl-4-hydroxybenzoate + H+ → 2-Octaprenylphenol + CO2 | cytosol_0 | 4.1.1.- | unknown gene | -
S adenosyl L methionine 3 all trans octaprenylbenzene 1 2 diol 2 O methyltransferase | S-Adenosyl-L-methionine + 2-Octaprenyl-6-hydroxyphenol → H+ + 2-Octaprenyl-6-methoxyphenol + S-Adenosyl-homocysteine | cytosol_0 | 2.1.1.222 | unknown gene | -
rxn03396 | NADPH + O2 + 2-Octaprenyl-6-methoxyphenol → H+ + H2O + NADP + 2-Octaprenyl-6-methoxy-1,4-benzoquinone | cytosol_0 | 1.14.13.- | unknown gene | -
rxn03397_c0 | S-Adenosyl-L-methionine + 2-Octaprenyl-6-methoxy-1,4-benzoquinone → S-Adenosyl-homocysteine + H+ + 2-Octaprenyl-3-methyl-6-methoxy-1,4-benzoquinone | cytosol_0 | 2.1.1.201 | Glutamicibacter_sp._S15_bc15__testmultiplegenomes.RAST.CDS.640 | -
2 Octaprenyl 3 methyl 6 methoxy 1 4 benzoquinone NADPH2 oxygen oxidoreductase | 2-Octaprenyl-3-methyl-6-methoxy-1,4-benzoquinone + H+ + NADPH + O2 → 2-Octaprenyl-3-methyl-5-hydroxy-6-methoxy-1,4-benzoquinone + H2O + NADP | cytosol_0 | 1.14.13.- | unknown gene | -
3-demethylubiquinone-9 3-o-methyltransferase | S-Adenosyl-L-methionine + 2-Octaprenyl-3-methyl-5-hydroxy-6-methoxy-1,4-benzoquinone → Ubiquinone-8 + H+ + S-Adenosyl-homocysteine | cytosol_0 | 2.1.1.64 | unknown gene | -

Genes: Glutamicibacter_sp._S15_bc15__testmultiplegenomes.RAST.CDS.640, Glutamicibacter_sp._S15_bc15__testmultiplegenomes.RAST.CDS.2168, Glutamicibacter_sp._S15_bc15__testmultiplegenomes.RAST.CDS.3257, Glutamicibacter_sp._S15_bc15__testmultiplegenomes.RAST.CDS.2356, Glutamicibacter_sp._S15_bc15__testmultiplegenomes.RAST.CDS.3818, Glutamicibacter_sp._S15_bc15__testmultiplegenomes.RAST.CDS.2664, Glutamicibacter_sp._S15_bc15__testmultiplegenomes.RAST.CDS.3307, Glutamicibacter_sp._S15_bc15__testmultiplegenomes.RAST.CDS.3345, Glutamicibacter_sp._S15_bc15__testmultiplegenomes.RAST.CDS.3346, Glutamicibacter_sp._S15_bc15__testmultiplegenomes.RAST.CDS.3303, Glutamicibacter_sp._S15_bc15__testmultiplegenomes.RAST.CDS.3309